TRNA-queuosine biosynthesis in Spiribacter vilamensis

Class: tRNA modification. Proteins placed by automatic annotation (unreviewed entries).

Member: tRNA-guanosine(34) preQ1 transglycosylase (EC 2.4.2.29). Genes: tgt (EV698_1171, A0A4Q8D0Z4)
  7-aminomethyl-7-carbaguanine + guanosine(34) in tRNA = 7-aminomethyl-7-carbaguanosine(34) in tRNA + guanine [RHEA:24104]
Member: S-adenosylmethionine:tRNA ribosyltransferase-isomerase (EC 2.4.99.17). Genes: queA (EV698_1172, A0A4Q8D0S1)
  7-aminomethyl-7-carbaguanosine(34) in tRNA + S-adenosyl-L-methionine = epoxyqueuosine(34) in tRNA + adenine + L-methionine + 2 H(+) [RHEA:32155]
Member: epoxyqueuosine reductase (EC 1.17.99.6). Genes: queG (EV698_1238, A0A4Q8D0Y1)
  epoxyqueuosine(34) in tRNA + AH2 = queuosine(34) in tRNA + A + H2O [RHEA:32159]
